# Protein biosynthesis > organelle machinery > mitochondrial ribosome > small ribosomal subunit proteome > component mtRPS15

Organism: Musa acuminata
Source: MapMan bin assignment (PLAZA 5.0)

Genes assigned to this bin (1):
- Ma05_g25250

Identifier: 17.7.1.2.13
Parent bin: Protein biosynthesis > organelle machinery > mitochondrial ribosome > small ribosomal subunit proteome
